Organism: Acromyrmex charruanus. Proteins placed by automatic annotation (unreviewed entries).

Sub-pathway: L-ornithine and urea from L-arginine
Step 1 of 1: arginase (EC 3.5.3.1). Genes: Argi (G6Z76_0003655, A0A836JXA6)
  L-arginine + H2O = urea + L-ornithine [RHEA:20569]

Not placed at a step:
Other members. Genes: Ass1 (G6Z76_0010913, A0A836JZ45)

Pathway: urea cycle (nitrogen metabolism) in Acromyrmex charruanus.
